PpGpp biosynthesis in Stutzerimonas kirkiae

Class: Purine metabolism. Proteins placed by automatic annotation (unreviewed entries).

Sub-pathway: ppGpp from GDP
Step 1 of 1: guanosine-3',5'-bis(diphosphate) 3'-diphosphatase (EC 3.1.7.2). Genes: DNJ96_14400 (A0A4Q9R4J1)
  guanosine 3',5'-bis(diphosphate) + H2O = GDP + diphosphate + H(+) [RHEA:14253]
